Acetoin degradation in Catellatospora bangladeshensis

Class: Ketone degradation. Proteins placed by automatic annotation (unreviewed entries).

Other members. Genes: acuC (Cba03nite_09580, A0A8J3JKJ2)
